Pathway: Non-homologous end-joining - Aotus nancymaae (Ma's night monkey)
KEGG pathway anan03450
Organism: Aotus nancymaae (Ma's night monkey) (Eukaryotes > Animals > Mammals > Primates)
Projected from a reference pathway through KEGG orthologs, so not all of it need apply to this organism.
Class: Genetic Information Processing > Replication and repair

Genes
  DNTT (105708277): DNA nucleotidylexotransferase [K00977; EC 2.7.7.31]
  POLL (105708200): DNA polymerase lambda [K03512; EC 2.7.7.7, 4.2.99.-]
  POLM (105708071): DNA polymerase mu [K03513; EC 2.7.7.7]
  FEN1 (105718624): flap endonuclease-1 [K04799; EC 3.1.-.-]
  PRKDC (135278006): DNA-dependent protein kinase catalytic subunit [K06642; EC 2.7.11.1]
  LIG4 (105709138): DNA ligase 4 [K10777; EC 6.5.1.1]
  MRE11 (105711904): double-strand break repair protein MRE11 [K10865]
  RAD50 (105711764): DNA repair protein RAD50 [K10866; EC 3.6.-.-]
  XRCC6 (105733969): (RefSeq) X-ray repair cross-complementing protein 6 [K10884]
  XRCC5 (105712778): ATP-dependent DNA helicase 2 subunit 2 [K10885]
  XRCC4 (105734673): DNA-repair protein XRCC4 [K10886]
  DCLRE1C (105719778): DNA cross-link repair 1C protein [K10887; EC 3.1.-.-]
  NHEJ1 (105712730): non-homologous end-joining factor 1 [K10980]
